Clusters of the STRING functional association network
Organism: Chloroflexus aurantiacus J-10-fl

Biotin metabolism, and KR domain: Caur_0377, Caur_0726, Caur_1116, fabZ, Caur_1931, fabH, Caur_2407, Caur_2408, Caur_2409, Caur_2483, Caur_2642, Caur_2733, Caur_2911, Caur_3091, Caur_3184, Caur_3262, Caur_3330, acpP, Caur_3422, Caur_3773
Biotin metabolism, and Phosphopantetheine: Caur_1116, fabZ, Caur_1931, fabH, Caur_2407, Caur_2733, Caur_2911, Caur_3262, acpP, Caur_3422, Caur_3773
Fatty acid synthase activity: fabZ, Caur_1931, Caur_2407, Caur_2911, acpP
Ribosome: rpmH, Caur_0383, rplT, rpmG, rpsU, rplI, rpsF, rplS, rpsR, rpsO, rpsP, rplK, rplA, rplJ, rplL, rpmE, rpmA, rplU, rpsL, fusA, rpsJ, rplC, rplD, rplW, rplB, rplV, rpsC, rplP, rpmC, rpsQ, rplN, rplX, rplE, rpsZ, rpsH, rplR, rpsE, rpmD, rplO, rpmJ, rpsM, rplQ, rplM, rpsI, rpmF, rpsT, rpsB, Caur_3843
KR domain: Caur_0377, Caur_2642, Caur_3091, Caur_3184, Caur_3330
Amino-acid biosynthesis, and Isoleucine metabolic process: leuB, aroA, Caur_0163, Caur_0164, ilvC, leuA, pheA, leuC, leuD, Caur_0217, Caur_0280, Caur_0328, leuC-2, leuD-2, Caur_0331, hisH, hisA, ilvE, lysA, Caur_0633, trpA, Caur_0698, serC, hisC, Caur_1249, hisG, Caur_1276, trpC, trpE, trpB, ilvE-2, Caur_1730, trpD, hisF, hisC-2, hisB, aroE, Caur_1947, Caur_1964, Caur_1966, Caur_1967, hisI, aroB, Caur_2228, Caur_2229, Caur_2355, Caur_2517, aroC, Caur_2561, ilvA, Caur_2587, hisD, trpB-2, trpF, ilvD, aroK, Caur_3338, Caur_3892
Branched-chain amino acid biosynthetic process, and Glycine, serine and threonine metabolism: leuB, Caur_0163, Caur_0164, ilvC, leuA, leuC, leuD, Caur_0217, Caur_0280, Caur_0328, leuC-2, leuD-2, Caur_0331, ilvE, lysA, Caur_0633, trpA, serC, Caur_1249, Caur_1276, trpB, ilvE-2, Caur_1947, Caur_1964, Caur_1967, ilvA, Caur_2587, ilvD, Caur_3338, Caur_3892
Ribosome: Caur_0383, rplT, rpmG, rplI, rpsF, rplS, rpsR, rpsO, rpsP, rplK, rplA, rplJ, rplL, rpmE, rpmA, rplU, rpsJ, rplC, rplD, rplW, rplB, rplV, rpsC, rplP, rpmC, rpsQ, rplN, rplX, rplE, rpsZ, rpsH, rplR, rpsE, rpmD, rplO, rpmJ, rpsM, rplQ, rplM, rpsI, rpmF, rpsB
Valine, leucine and isoleucine biosynthesis, and Leucine biosynthetic process: leuB, Caur_0163, Caur_0164, ilvC, leuA, leuC, leuD, Caur_0328, leuC-2, leuD-2, Caur_0331, ilvE, Caur_0633, trpA, Caur_1249, trpB, ilvE-2, Caur_1947, ilvA, Caur_2587, ilvD, Caur_3892
Branched-chain amino acid biosynthesis, and 3-isopropylmalate dehydrogenase activity: leuB, Caur_0163, Caur_0164, ilvC, leuA, leuC, leuD, Caur_0328, leuC-2, leuD-2, Caur_0331, ilvE, ilvE-2, ilvD
Valine, leucine and isoleucine biosynthesis: leuB, Caur_0163, Caur_0164, ilvC, leuC, leuD
L-threonine ammonia-lyase activity, and Threonine biosynthesis: Caur_1249, Caur_1947, ilvA, Caur_2587, Caur_3892
Ribosomal protein: rpsF, rpsR, rpsO, rpsP, rplK, rplA, rplJ, rplL, rpsJ, rplC, rplD, rplW, rplB, rplV, rpsC, rplP, rpmC, rpsQ, rplN, rplX, rplE, rpsZ, rpsH, rplR, rpsE, rpmD, rplO, rpmJ, rpsM, rplQ, rplM, rpsI, rpsB
Cytosolic large ribosomal subunit, and Small ribosomal subunit: rplK, rplA, rplJ, rplL, rplC, rplD, rplW, rplB, rplV, rpsC, rplP, rpmC, rplN, rplX, rplE, rpsH, rplR, rpmD, rplO, rpmJ, rpsM, rplQ, rplM
Monobactam biosynthesis, and Threonine biosynthesis: Caur_0217, lysA, Caur_1276, Caur_1964, Caur_1967, Caur_3338
Cytosolic large ribosomal subunit, and Small ribosomal subunit: rplC, rplD, rplW, rplB, rpsC, rplP, rpmC, rplN, rplX, rplE, rpsH, rplR, rpmD, rplO, rpmJ, rpsM, rplQ
Phenylalanine, tyrosine and tryptophan biosynthesis, and Histidine biosynthesis: aroA, pheA, hisH, hisA, Caur_0698, hisC, hisG, trpC, trpE, Caur_1730, trpD, hisF, hisC-2, hisB, aroE, Caur_1966, hisI, aroB, Caur_2228, Caur_2229, Caur_2355, Caur_2517, aroC, Caur_2561, hisD, trpB-2, trpF, aroK
Histidine biosynthesis, and Tryptophan biosynthesis: hisH, hisA, hisG, trpC, trpE, Caur_1730, trpD, hisF, hisC-2, hisB, hisI, Caur_2561, hisD, trpB-2, trpF
Histidine biosynthesis: hisH, hisA, hisG, hisF, hisI
Tryptophan biosynthesis: trpC, trpE, Caur_1730, trpD, trpB-2, trpF
Cytosolic large ribosomal subunit, and Ribosomal protein S13-like, H2TH: rplC, rplD, rplB, rplP, rplN, rplE, rpsH, rplO, rpsM
Chorismate metabolic process, and Novobiocin biosynthesis: aroA, pheA, Caur_0698, hisC, aroE, Caur_1966, aroB, Caur_2228, Caur_2229, Caur_2355, Caur_2517, aroC, aroK
Chorismate biosynthetic process: aroA, aroE, aroB, aroC, aroK
Novobiocin biosynthesis, and Chorismate mutase activity: pheA, hisC, Caur_2228, Caur_2355, Caur_2517
Cysteine and methionine metabolism, and Cysteine-tRNA ligase: Caur_1341, Caur_1457, Caur_1458, Caur_1642, Caur_1646, cysS-2, Caur_1841, Caur_1877, Caur_1922, Caur_2921, metK, ahcY, Caur_3024, MmuM, Caur_3298, Caur_3471, metXA, Caur_3489, Caur_3914
Cysteine and methionine metabolism, and Homoserine kinase activity: Caur_1457, Caur_1458, Caur_1646, Caur_1877, Caur_1922, Caur_2921, metK, ahcY, Caur_3024, MmuM, Caur_3298, Caur_3471, metXA, Caur_3914
Homocysteine-binding domain, and Cys/Met metabolism, pyridoxal phosphate-dependent enzyme: Caur_1457, Caur_1458, Caur_1646, Caur_1877, MmuM, Caur_3914
Cysteine biosynthetic process from serine: Caur_1341, Caur_1642, cysS-2, Caur_1841, Caur_3489
Mixed, incl. Arginine metabolic process, and Aminotransferase class-III: Caur_0332, Caur_0333, Caur_0334, lysY, Caur_0877, Caur_0878, lysZ, Caur_1102, lysK, argJ, Caur_1375, Caur_1376, Caur_1579, Caur_1705, Caur_1706, Caur_1718, argD, Caur_2206, Caur_2616, Caur_2633, Caur_2842, Caur_2890, Caur_2891, Caur_2938, Caur_2939, Caur_3346, Caur_3347, argH, Caur_3349, argJ-2, Caur_3351, Caur_3362, argB, argC, Caur_3544, lysJ
Arginine metabolic process, and Lysine biosynthesis protein LysW: Caur_0332, Caur_0333, Caur_0334, lysY, lysZ, Caur_1102, lysK, argJ, Caur_1579, Caur_1705, Caur_1706, argD, Caur_2633, Caur_2938, Caur_2939, argH, argJ-2, argB, argC, Caur_3544, lysJ
Arginine biosynthetic process, and Lysine biosynthesis protein LysW: Caur_0332, Caur_0333, Caur_0334, lysY, lysZ, lysK, argJ, Caur_1579, argD, Caur_2633, argH, argJ-2, argB, argC, Caur_3544, lysJ
Arginine biosynthetic process: lysY, lysZ, argJ, Caur_1579, argD, argH, argJ-2, argB, argC, Caur_3544
Arginine biosynthesis: argJ, argD, argJ-2, argB, argC
Aminotransferase class-III, and Tyrosine metabolism: Caur_0877, Caur_0878, Caur_1375, Caur_1376, Caur_1718, Caur_2206, Caur_2616, Caur_2842, Caur_2890, Caur_2891, Caur_3362
beta-Alanine metabolism, and Pyridoxal phosphate-dependent decarboxylase: Caur_1375, Caur_1376, Caur_1718, Caur_2842, Caur_3362
Mixed, incl. Proline biosynthesis, and Immune system process: proB, Caur_1615, proA, Caur_1617, Caur_2239, Caur_2240, proC, Caur_2242, mscL, Caur_2849, Caur_2964
Proline biosynthesis, and Immune system process: proB, proA, proC, mscL, Caur_2849, Caur_2964
Mixed, incl. Cobyric acid synthase, glutamine amidotransferase type 1, and Mur ligase, central: Caur_1615, Caur_1617, Caur_2239, Caur_2240, Caur_2242
Mixed, incl. Chromosome, and Ribosomal protein S13-like, H2TH: acpS, Caur_0476, Caur_1576, dacA, Caur_1580, Caur_1581, Caur_1869, Caur_1870, mutM, coaE, mtaD-2, Caur_1904
Mixed, incl. Deaminase MtaD/DadD, and Ribosomal protein S13-like, H2TH: Caur_1869, Caur_1870, mutM, coaE, mtaD-2, Caur_1904
